Caldibacillus thermoamylovorans SSBM
====================================

Carbohydrate-active enzymes of this genome, by CAZy family (locus or protein name [GenBank protein]).
Taxonomy ID: 35841
Lineage: cellular organisms; Bacteria; Bacillati; Bacillota; Bacilli; Caryophanales; Bacillaceae; Caldibacillus
Glycoside Hydrolases (GH) in 29 proteins; GlycosylTransferases (GT) in 27 proteins; Carbohydrate Esterases (CE) in 5 proteins; Carbohydrate-Binding Modules (CBM) in 15 proteins

GH1 (4): CQJ30_02340 [AWI11125.1]; CQJ30_15700 [AWI13466.1]; CQJ30_17025 [AWI13704.1]; CQJ30_16875 [AWI14273.1]
GH2 (1): CQJ30_02970 [AWI11241.1]
GH3 (1): CQJ30_04835 (fragment) [AWI11551.1]
GH4 (2): CQJ30_13640 [AWI13112.1]; CQJ30_16815 [AWI13670.1]
GH13 (5): CQJ30_07100 (fragment) [AWI11949.1]; CQJ30_06535 (fragment) [AWI11849.1]; CQJ30_18485 [AWI13968.1]; CQJ30_00470 [AWI10814.1]; CQJ30_08645 (PulA) [AWI12221.1]
GH18 (1): CQJ30_04645 (fragment) [AWI11523.1]
GH23 (1): CQJ30_06660 [AWI11872.1]
GH32 (1): CQJ30_03920 [AWI14109.1]
GH36 (1): CQJ30_02975 [AWI14097.1]
GH38 (1): CQJ30_17300 [AWI13753.1]
GH43+CBM91 (1): CQJ30_02860 [AWI11220.1]
GH65 (2): CQJ30_00465 [AWI10813.1]; CQJ30_18445 [AWI13961.1]
GH73 (1): CQJ30_17780 [AWI13835.1]
GH161 (1): CQJ30_16870 [AWI13679.1]
GH170 (2): CQJ30_16840 [AWI13674.1]; CQJ30_13655 [AWI13114.1]
GT2 (11): CQJ30_09770 [AWI12419.1]; CQJ30_06750 (fragment) [AWI11888.1]; CQJ30_01905 [AWI11046.1]; CQJ30_17585 (fragment) [AWI13801.1]; CQJ30_17800 [AWI13838.1]; CQJ30_16295 [AWI13572.1]; CQJ30_17795 [AWI13837.1]; CQJ30_18605 [AWI13989.1]; CQJ30_17815 [AWI13841.1]; CQJ30_17805 [AWI13839.1]; CQJ30_17820 [AWI13842.1]
GT4 (5): CQJ30_09765 [AWI12418.1]; CQJ30_09755 [AWI12416.1]; CQJ30_11265 (BshA) [AWI12680.1]; CQJ30_17590 [AWI13802.1]; CQJ30_17600 [AWI13804.1]
GT5 (1): CQJ30_08665 [AWI12224.1]
GT8 (1): CQJ30_18665 [AWI13999.1]
GT28 (2): CQJ30_07820 (MurG) [AWI12070.1]; CQJ30_10435 [AWI12536.1]
GT35 (1): CQJ30_08670 [AWI12225.1]
GT51 (3): CQJ30_18315 [AWI13935.1]; CQJ30_11195 [AWI12666.1]; CQJ30_13930 [AWI13165.1]
GT119 (3): CQJ30_03075 [AWI11260.1]; CQJ30_07815 [AWI12069.1]; CQJ30_07625 [AWI12035.1]
CE4 (4): CQJ30_01335 (PdaB) [AWI10958.1]; CQJ30_02890 [AWI11225.1]; CQJ30_08500 [AWI12197.1]; CQJ30_04365 (PdaA) [AWI14118.1]
CE9 (1): CQJ30_16680 (NagA) [AWI13646.1]
CBM34+GH13 (1): CQJ30_00440 [AWI10808.1]
CBM48+GH13 (1): CQJ30_08650 [AWI12222.1]
CBM50 (8): CQJ30_04655 [AWI11525.1]; CQJ30_02540 [AWI11160.1]; CQJ30_11590 [AWI12739.1]; CQJ30_04650 [AWI11524.1]; CQJ30_13170 [AWI13023.1]; CQJ30_12205 [AWI12850.1]; CQJ30_12930 [AWI12980.1]; CQJ30_07450 [AWI14157.1]
CBM50+CBM50 (1): CQJ30_17170 [AWI13729.1]
CBM50+CBM50+CBM50+CBM50 (1): CQJ30_07295 [AWI11980.1]
CBM50+CBM50+CBM50+GH18 (1): CQJ30_13830 [AWI13147.1]
CBM50+CBM50+GH18 (1): CQJ30_00110 [AWI10747.1]